7-cyano-7-deazaguanine biosynthesis in Kordia algicida OT-1

Class: Purine metabolism. Proteins placed by automatic annotation (unreviewed entries).

Member: 6-carboxytetrahydropterin synthase (EC 4.1.2.50). Genes: KAOT1_17358 (A9DSL9), KAOT1_22661 (A9E217)
  7,8-dihydroneopterin 3'-triphosphate + H2O = 6-carboxy-5,6,7,8-tetrahydropterin + triphosphate + acetaldehyde + 2 H(+) [RHEA:27966]
Member: 7-carboxy-7-deazaguanine synthase (EC 4.3.99.3). Genes: obgE (KAOT1_21632, A9DMX1)
  6-carboxy-5,6,7,8-tetrahydropterin + H(+) = 7-carboxy-7-carbaguanine + NH4(+) [RHEA:27974]
